Tryptophan metabolism - Parabacteroides vesiculifaciens ASD2025
KEGG pathway pves00380
Organism: Parabacteroides vesiculifaciens ASD2025
Projected from a reference pathway through KEGG orthologs, so not all of it need apply to this organism.
Only part of this genome's gene assignments is listed here.
Class: Metabolism > Amino acid metabolism

[Reactions]
* 2-Oxoadipate => Glutaryl-CoA. 2-Oxoadipate + CoA + NAD+ <=> Glutaryl-CoA + CO2 + NADH + H+ (R01933, EC 1.2.1.-). Catalysed by dihydrolipoyl dehydrogenase: lpdA (ACPYIV_06660), lpdA (ACPYIV_15815).
